Nitrotoluene degradation - Komagataeibacter europaeus
KEGG pathway keu00633
Organism: Komagataeibacter europaeus (Prokaryotes > Bacteria > Alphaproteobacteria > Komagataeibacter)
Projected from a reference pathway through KEGG orthologs, so not all of it need apply to this organism.
Only part of this genome's gene assignments is listed here.
Class: Metabolism > Xenobiotics biodegradation and metabolism

## Reactions
Trinitrotoluene => 4-Hydroxylamino-2,6-dinitrotoluene. Trinitrotoluene + 2 NADPH + 2 H+ <=> 4-Hydroxylamino-2,6-dinitrotoluene + 2 NADP+ + H2O (R08014, EC 1.-.-.-). Catalysed by N-ethylmaleimide reductase: S101446_03232.
Trinitrotoluene => 4-Hydroxylamino-2,6-dinitrotoluene. Trinitrotoluene + 2 NADH + 2 H+ <=> 4-Hydroxylamino-2,6-dinitrotoluene + 2 NAD+ + H2O (R08017, EC 1.-.-.-). Catalysed by N-ethylmaleimide reductase: S101446_03232.
Trinitrotoluene => 2-Hydroxylamino-4,6-dinitrotoluene. Trinitrotoluene + 2 NADH + 2 H+ <=> 2-Hydroxylamino-4,6-dinitrotoluene + 2 NAD+ + H2O (R08042, EC 1.-.-.-). Catalysed by N-ethylmaleimide reductase: S101446_03232.
